# Protein translocation > nucleus > nucleocytoplasmic transport > nuclear transport receptor activities > import karyopherin (IMB5)

Organism: Manihot esculenta
Source: MapMan bin assignment (MapMan store resource 540)

Genes assigned to this bin (1):
- LOC110617455 (importin-9)

Identifier: 23.5.2.1.5
Parent bin: Protein translocation > nucleus > nucleocytoplasmic transport > nuclear transport receptor activities
